Organism: Ktedonosporobacter rubrisoli SCAWS-G2, genome GCF_004208415.1 (Chloroflexota); 2 of 3 orthologous groups of one pathway present.

- LipA, Lipoate synthase (COG0320; EC 2.8.1.8): EPA93_RS40245 (WP_242527231.1, 306 aa)
- LplA, Lipoate-protein ligase A (COG0095; EC 6.3.1.20): EPA93_RS20760 (WP_129889351.1, 273 aa), EPA93_RS35990 (WP_129892147.1, 282 aa)
Not found in this genome: LipB (COG0321)

Pathway or system: Lipoate biosynthesis.
